Organism: Oxyruncus cristatus. Proteins placed by automatic annotation (unreviewed entries).

Other members. Genes: Fads1_1 (OXYCRI_R10324, A0A7L0ZJ85)

Pathway: polyunsaturated fatty acid biosynthesis (lipid metabolism) in Oxyruncus cristatus.
